# Secondary metabolism > phenolics > flavonoid biosynthesis > flavanones > chalcone isomerase

Organism: Oryza sativa ssp. japonica
Source: MapMan bin assignment (PLAZA 5.0)

Genes assigned to this bin (3):
- LOC4349607 (chalcone isomerase-like protein 2)
- LOC4351321 (chalcone isomerase-like protein 2)
- LOC4334588 (chalcone--flavonone isomerase-like)

Identifier: 9.2.2.3.1
Parent bin: Secondary metabolism > phenolics > flavonoid biosynthesis > flavanones
